# Ribosome biogenesis in eukaryotes - Neoundibacterium parvum
KEGG pathway upv03008
Organism: Neoundibacterium parvum (Prokaryotes > Bacteria > Betaproteobacteria > Neoundibacterium)
Genes are placed on KEGG's reference pathway by orthology. The organism may not use every step.
Class: Genetic Information Processing > Translation

## Genes
  EJN92_01135: ribonuclease III [K03685; EC 3.1.26.3]
  EJN92_21195: oligoribonuclease [K13288; EC 3.1.-.-]
  EJN92_19565: serine protein kinase RIO [K07178; EC 2.7.11.1]
